Organism: Tunicatimonas pelagia NBRC 107804, genome GCF_030506325.1 (Bacteroidota); 10 of 11 orthologous groups of one pathway present.

- IlvA, Threonine deaminase (COG1171; EC 4.3.1.19): P0M28_RS02415 (WP_302207840.1, 421 aa), P0M28_RS21600 (WP_302205043.1, 314 aa)
  L-threonine = 2-oxobutanoate + NH4(+)
- IlvB, Acetolactate synthase large subunit (COG0028; EC 2.2.1.6): P0M28_RS02440 (WP_302207845.1, 595 aa)
  2 pyruvate + H(+) = (2S)-2-acetolactate + CO2
- IlvH, Acetolactate synthase small subunit (COG0440; EC 2.2.1.6): P0M28_RS02430 (WP_302207843.1, 196 aa)
  2 pyruvate + H(+) = (2S)-2-acetolactate + CO2
- IlvC, Ketol-acid reductoisomerase (COG0059; EC 1.1.1.86): P0M28_RS02425 (WP_302207842.1, 345 aa), P0M28_RS14580 (WP_302210657.1, 276 aa)
  (1) (2R)-2,3-dihydroxy-3-methylbutanoate + NADP(+) = (2S)-2-acetolactate + NADPH + H(+). (2) (2R,3R)-2,3-dihydroxy-3-methylpentanoate + NADP(+) = (S)-2-ethyl-2-hydroxy-3-oxobutanoate + NADPH + H(+)
- IlvD, Dihydroxyacid dehydratase (COG0129; EC 4.2.1.9): P0M28_RS02445 (WP_302207846.1, 560 aa), P0M28_RS30305 (WP_302207261.1, 573 aa)
  (2R)-2,3-dihydroxy-3-methylbutanoate = 3-methyl-2-oxobutanoate + H2O
- LeuA, Isopropylmalate synthase (COG0119; EC 2.3.3.13): P0M28_RS02470 (WP_302207850.1, 385 aa), P0M28_RS23495 (WP_302205608.1, 282 aa)
  3-methyl-2-oxobutanoate + acetyl-CoA + H2O = (2S)-2-isopropylmalate + CoA + H(+)
- LeuC, 3-isopropylmalate dehydratase large subunit (COG0065; EC 4.2.1.33): P0M28_RS02465 (WP_302207849.1, 472 aa)
  (2R,3S)-3-isopropylmalate = (2S)-2-isopropylmalate
- LeuD, 3-isopropylmalate dehydratase small subunit (COG0066; EC 4.2.1.33): P0M28_RS02455 (WP_302207848.1, 198 aa)
  (2R,3S)-3-isopropylmalate = (2S)-2-isopropylmalate
- IlvE, Branched-chain amino acid aminotransferase (COG0115; EC 2.6.1.42): P0M28_RS03235 (WP_302208034.1, 355 aa), P0M28_RS14750 (WP_302210701.1, 301 aa), P0M28_RS15770 (WP_302203396.1, 199 aa)
  L-leucine + 2-oxoglutarate = 4-methyl-2-oxopentanoate + L-glutamate
- AspB, Alanine aminotransferase (COG0436; EC 2.6.1.2): P0M28_RS02280 (WP_302207813.1, 386 aa), P0M28_RS03920 (WP_302208198.1, 436 aa), P0M28_RS09980 (WP_302209763.1, 403 aa)
  L-alanine + 2-oxoglutarate = pyruvate + L-glutamate
Not found in this genome: TyrB (COG1448)

Pathway or system: Isoleucine, leucine, valine biosynthesis.
